AGORA2 Erysipelatoclostridium ramosum ERR171271: Purine synthesis
Organism: Erysipelatoclostridium ramosum ERR171271
11 reactions and 11 genes.

- N6-(1,2-Dicarboxyethyl)-AMP <=> AMP + Fumarate in the cytosol. adenylsuccinate lyase (EC 4.3.2.2), encoded by ERR171271.contigs.RAST.CDS.334.
- (S)-2-[5-Amino-1-(5-phospho-D-ribosyl)imidazole-4-carboxamido]succinate <=> 5-Amino-1-(5-Phospho-D-ribosyl)imidazole-4-carboxamide + Fumarate in the cytosol. adenylosuccinate lyase (EC 4.3.2.2), encoded by ERR171271.contigs.RAST.CDS.334.
- 10-Formyltetrahydrofolate + 5-Amino-1-(5-Phospho-D-ribosyl)imidazole-4-carboxamide <=> 5-Formamido-1-(5-phospho-D-ribosyl)imidazole-4-carboxamide + 5,6,7,8-Tetrahydrofolate in the cytosol. Phosphoribosylaminoimidazolecarboxamide Formyltransferase (EC 2.1.2.3), encoded by ERR171271.contigs.RAST.CDS.331 and ERR171271.contigs.RAST.CDS.331.
- H2O + IMP <=> 5-Formamido-1-(5-phospho-D-ribosyl)imidazole-4-carboxamide in the cytosol. IMP Cyclohydrolase (EC 2.1.2.3, 3.5.4.10), encoded by ERR171271.contigs.RAST.CDS.331 and ERR171271.contigs.RAST.CDS.331.
- L-glutamine + H2O + 5-Phospho-alpha-D-ribose 1-diphosphate => L-glutamate + Diphosphate + 5-Phospho-beta-D-ribosylamine in the cytosol. Glutamine Phosphoribosyldiphosphate Amidotransferase (EC 2.4.2.14), encoded by ERR171271.contigs.RAST.CDS.1011 or ERR171271.contigs.RAST.CDS.3651.
- ATP + Glycine + 5-Phospho-beta-D-ribosylamine => ADP + N1-(5-Phospho-D-ribosyl)glycinamide + H+ + phosphate in the cytosol. phosphoribosylglycinamide synthetase (EC 6.3.4.13), encoded by ERR171271.contigs.RAST.CDS.332.
- 10-Formyltetrahydrofolate + N1-(5-Phospho-D-ribosyl)glycinamide => N2-Formyl-N1-(5-phospho-D-ribosyl)glycinamide + H+ + 5,6,7,8-Tetrahydrofolate in the cytosol. phosphoribosylglycinamide formyltransferase, irreversible (EC 2.1.2.2), encoded by ERR171271.contigs.RAST.CDS.330.
- ATP + N2-Formyl-N1-(5-phospho-D-ribosyl)glycinamide + L-glutamine + H2O => ADP + 2-(Formamido)-N1-(5-phospho-D-ribosyl)acetamidine + L-glutamate + H+ + phosphate in the cytosol. Phosphoribosylformylglycinamidine Synthase (EC 6.3.5.3), encoded by ERR171271.contigs.RAST.CDS.333 and unknown gene and ERR171271.contigs.RAST.CDS.333.
- ATP + 2-(Formamido)-N1-(5-phospho-D-ribosyl)acetamidine => ADP + 5-amino-1-(5-phospho-D-ribosyl)imidazole + 2 H+ + phosphate in the cytosol. phosphoribosylaminoimidazole synthase (EC 6.3.3.1), encoded by ERR171271.contigs.RAST.CDS.329 or ERR171271.contigs.RAST.CDS.2070.
- 5-amino-1-(5-phospho-D-ribosyl)imidazole + ATP + Bicarbonate => 5-amino-1-(5-phospho-D-ribosyl)imidazole-4-carboxylate + ADP + H+ + phosphate in the cytosol. Phosphoribosylaminoimidazole carboxylase (EC 4.1.1.21), encoded by unknown gene and ERR171271.contigs.RAST.CDS.327.
- 5-amino-1-(5-phospho-D-ribosyl)imidazole-4-carboxylate + L-aspartate + ATP => (S)-2-[5-Amino-1-(5-phospho-D-ribosyl)imidazole-4-carboxamido]succinate + ADP + H+ + phosphate in the cytosol. phosphoribosylaminoimidazolesuccinocarboxamide synthase (EC 6.3.2.6), encoded by ERR171271.contigs.RAST.CDS.328.

Genes: ERR171271.contigs.RAST.CDS.334, ERR171271.contigs.RAST.CDS.331, ERR171271.contigs.RAST.CDS.327, ERR171271.contigs.RAST.CDS.330, ERR171271.contigs.RAST.CDS.1011, ERR171271.contigs.RAST.CDS.3651, ERR171271.contigs.RAST.CDS.332, ERR171271.contigs.RAST.CDS.329, ERR171271.contigs.RAST.CDS.2070, ERR171271.contigs.RAST.CDS.328, ERR171271.contigs.RAST.CDS.333